A KEGG organism pathway
Organism: Mycobacterium paraintracellulare (Prokaryotes > Bacteria > Actinomycetota > Mycobacterium)
Derived from the reference map by orthology, which does not show that the pathway is active here.

Reactions
* UDP-N-acetyl-alpha-D-glucosamine => UDP-N-acetyl-3-(1-carboxyvinyl)-D-glucosamine. Phosphoenolpyruvate + UDP-N-acetyl-alpha-D-glucosamine <=> UDP-N-acetyl-3-(1-carboxyvinyl)-D-glucosamine + Orthophosphate (R00660, EC 2.5.1.7). Catalysed by UDP-N-acetylglucosamine 1-carboxyvinyltransferase: OCQ_13610.
* UDP-N-acetyl-3-(1-carboxyvinyl)-D-glucosamine => UDP-N-acetylmuramate. UDP-N-acetylmuramate + NAD+ <=> UDP-N-acetyl-3-(1-carboxyvinyl)-D-glucosamine + NADH + H+ (R03191, EC 1.3.1.98). Catalysed by UDP-N-acetylmuramate dehydrogenase: OCQ_46660.
* UDP-N-acetylmuramate => UDP-N-acetylmuramoyl-L-alanine. ATP + UDP-N-acetylmuramate + L-Alanine <=> ADP + Orthophosphate + UDP-N-acetylmuramoyl-L-alanine (R03193, EC 6.3.2.8). Catalysed by UDP-N-acetylmuramate--alanine ligase: OCQ_21950.
* UDP-N-acetylmuramoyl-L-alanine => UDP-N-acetylmuramoyl-L-alanyl-D-glutamate. ATP + UDP-N-acetylmuramoyl-L-alanine + D-Glutamate <=> ADP + Orthophosphate + UDP-N-acetylmuramoyl-L-alanyl-D-glutamate (R02783, EC 6.3.2.9). Catalysed by UDP-N-acetylmuramoylalanine--D-glutamate ligase: OCQ_21920.
* UDP-N-acetylmuramoyl-L-alanyl-gamma-D-glutamyl-L-lysine + D-Alanyl-D-alanine => UDPMurNAc(oyl-L-Ala-D-gamma-Glu-L-Lys-D-Ala-D-Ala). ATP + UDP-N-acetylmuramoyl-L-alanyl-gamma-D-glutamyl-L-lysine + D-Alanyl-D-alanine <=> ADP + Orthophosphate + UDPMurNAc(oyl-L-Ala-D-gamma-Glu-L-Lys-D-Ala-D-Ala) (R04573, EC 6.3.2.10). Catalysed by UDP-N-acetylmuramoyl-tripeptide--D-alanyl-D-alanine ligase: OCQ_21900.
* UDPMurNAc(oyl-L-Ala-D-gamma-Glu-L-Lys-D-Ala-D-Ala) + di-trans,poly-cis-Undecaprenyl phosphate => MurAc(oyl-L-Ala-D-gamma-Glu-L-Lys-D-Ala-D-Ala)-diphospho-undecaprenol. UDPMurNAc(oyl-L-Ala-D-gamma-Glu-L-Lys-D-Ala-D-Ala) + di-trans,poly-cis-Undecaprenyl phosphate <=> UMP + MurAc(oyl-L-Ala-D-gamma-Glu-L-Lys-D-Ala-D-Ala)-diphospho-undecaprenol (R05629, EC 2.7.8.13). Catalysed by phospho-N-acetylmuramoyl-pentapeptide-transferase: OCQ_21910.
* MurAc(oyl-L-Ala-D-gamma-Glu-L-Lys-D-Ala-D-Ala)-diphospho-undecaprenol => Undecaprenyl-diphospho-N-acetylmuramoyl-(N-acetylglucosamine)-L-alanyl-gamma-D-glutamyl-L-lysyl-D-alanyl-D-alanine. MurAc(oyl-L-Ala-D-gamma-Glu-L-Lys-D-Ala-D-Ala)-diphospho-undecaprenol + UDP-N-acetyl-alpha-D-glucosamine <=> Undecaprenyl-diphospho-N-acetylmuramoyl-(N-acetylglucosamine)-L-alanyl-gamma-D-glutamyl-L-lysyl-D-alanyl-D-alanine + UDP (R05662, EC 2.4.1.227). Catalysed by UDP-N-acetylglucosamine--N-acetylmuramyl-(pentapeptide) pyrophosphoryl-undecaprenol N-acetylglucosamine transferase: OCQ_21940.
* Undecaprenyl-diphospho-N-acetylmuramoyl-(N-acetylglucosamine)-L-alanyl-gamma-D-glutamyl-L-lysyl-D-alanyl-D-alanine => Undecaprenyl-diphospho-N-acetylmuramoyl-(N-acetylglucosamine)-L-alanyl-D-isoglutaminyl-L-lysyl-D-alanyl-D-alanine. ATP + Undecaprenyl-diphospho-N-acetylmuramoyl-(N-acetylglucosamine)-L-alanyl-gamma-D-glutamyl-L-lysyl-D-alanyl-D-alanine + Ammonia <=> ADP + Orthophosphate + Undecaprenyl-diphospho-N-acetylmuramoyl-(N-acetylglucosamine)-L-alanyl-D-isoglutaminyl-L-lysyl-D-alanyl-D-alanine (R05030, EC 6.3.5.13). Catalysed by lipid II isoglutaminyl synthase (glutamine-hydrolysing): OCQ_03440; lipid II isoglutaminyl synthase (glutamine-hydrolysing): OCQ_03450.
* UDP-N-acetylmuramoyl-L-alanyl-D-glutamate => UDP-N-acetylmuramoyl-L-alanyl-gamma-D-glutamyl-meso-2,6-diaminopimelate. ATP + UDP-N-acetylmuramoyl-L-alanyl-D-glutamate + meso-2,6-Diaminoheptanedioate <=> ADP + Orthophosphate + UDP-N-acetylmuramoyl-L-alanyl-gamma-D-glutamyl-meso-2,6-diaminopimelate (R02788, EC 6.3.2.13). Catalysed by UDP-N-acetylmuramoyl-L-alanyl-D-glutamate--2,6-diaminopimelate ligase: OCQ_21890.
* UDP-N-acetylmuramoyl-L-alanyl-gamma-D-glutamyl-meso-2,6-diaminopimelate + D-Alanyl-D-alanine => UDP-N-acetylmuramoyl-L-alanyl-D-glutamyl-6-carboxy-L-lysyl-D-alanyl-D-alanine. ATP + UDP-N-acetylmuramoyl-L-alanyl-gamma-D-glutamyl-meso-2,6-diaminopimelate + D-Alanyl-D-alanine <=> ADP + Orthophosphate + UDP-N-acetylmuramoyl-L-alanyl-D-glutamyl-6-carboxy-L-lysyl-D-alanyl-D-alanine (R04617, EC 6.3.2.10). Catalysed by UDP-N-acetylmuramoyl-tripeptide--D-alanyl-D-alanine ligase: OCQ_21900.
* UDP-N-acetylmuramoyl-L-alanyl-D-glutamyl-6-carboxy-L-lysyl-D-alanyl-D-alanine + di-trans,poly-cis-Undecaprenyl phosphate => Undecaprenyl-diphospho-N-acetylmuramoyl-L-alanyl-D-glutamyl-meso-2,6-diaminopimeloyl-D-alanyl-D-alanine. UDP-N-acetylmuramoyl-L-alanyl-D-glutamyl-6-carboxy-L-lysyl-D-alanyl-D-alanine + di-trans,poly-cis-Undecaprenyl phosphate <=> UMP + Undecaprenyl-diphospho-N-acetylmuramoyl-L-alanyl-D-glutamyl-meso-2,6-diaminopimeloyl-D-alanyl-D-alanine (R05630, EC 2.7.8.13). Catalysed by phospho-N-acetylmuramoyl-pentapeptide-transferase: OCQ_21910.
* Undecaprenyl-diphospho-N-acetylmuramoyl-L-alanyl-D-glutamyl-meso-2,6-diaminopimeloyl-D-alanyl-D-alanine => Undecaprenyl-diphospho-N-acetylmuramoyl-(N-acetylglucosamine)-L-alanyl-D-glutamyl-meso-2,6-diaminopimeloyl-D-alanyl-D-alanine. Undecaprenyl-diphospho-N-acetylmuramoyl-L-alanyl-D-glutamyl-meso-2,6-diaminopimeloyl-D-alanyl-D-alanine + UDP-N-acetyl-alpha-D-glucosamine <=> Undecaprenyl-diphospho-N-acetylmuramoyl-(N-acetylglucosamine)-L-alanyl-D-glutamyl-meso-2,6-diaminopimeloyl-D-alanyl-D-alanine + UDP (R05032, EC 2.4.1.227). Catalysed by UDP-N-acetylglucosamine--N-acetylmuramyl-(pentapeptide) pyrophosphoryl-undecaprenol N-acetylglucosamine transferase: OCQ_21940.
* UDP-N-acetyl-3-(1-carboxyvinyl)-D-glucosamine => UDP-N-acetylmuramate. UDP-N-acetylmuramate + NADP+ <=> UDP-N-acetyl-3-(1-carboxyvinyl)-D-glucosamine + NADPH + H+ (R03192, EC 1.3.1.98). Catalysed by UDP-N-acetylmuramate dehydrogenase: OCQ_46660.
* D-Alanine <=> D-Alanyl-D-alanine. ATP + 2 D-Alanine <=> ADP + Orthophosphate + D-Alanyl-D-alanine (R01150, EC 6.3.2.4). Catalysed by D-alanine-D-alanine ligase: OCQ_37700.
* di-trans,poly-cis-Undecaprenyl diphosphate => di-trans,poly-cis-Undecaprenyl phosphate. di-trans,poly-cis-Undecaprenyl diphosphate + H2O <=> di-trans,poly-cis-Undecaprenyl phosphate + Orthophosphate (R05627, EC 3.6.1.27). Catalysed by undecaprenyl-diphosphatase: OCQ_25390.

Other genes on the map
* OCQ_00190: cell cycle protein, FtsW/RodA/SpoVE family protein [K03588; EC 2.4.99.28]
* OCQ_21930: hypothetical protein [K03588; EC 2.4.99.28]
* OCQ_21860: pbpB [K03587; EC 3.4.16.4]
* OCQ_00180: PbpA protein [K05364]
* OCQ_37240: dacB [K07258; EC 3.4.16.4]
* OCQ_42990: D-alanyl-D-alanine carboxypeptidase [K07258; EC 3.4.16.4]
* OCQ_04570: D-alanyl-D-alanine carboxypeptidase/D-alanyl-D-alanine-endopeptidase [K07259; EC 3.4.16.4, 3.4.21.-]

The pathway described above: Peptidoglycan biosynthesis - Mycobacterium paraintracellulare
KEGG pathway mir00550
Class: Metabolism > Glycan biosynthesis and metabolism
